Organism: Miscanthus sinensis
Source: MapMan bin assignment (PLAZA 5.0)

Genes assigned to this bin (6):
Misin01G058800, Misin02G045500, Misin03G014100, Misin04G028000, Misin05G197800, Misin06G182900

MapMan bin: Multi-process regulation > Programmed Cell Death (PCD) system > PCD regulatory factor (ILP)
Identifier: 27.2.10
Parent bin: Multi-process regulation > Programmed Cell Death (PCD) system
